Organism: Panicum hallii
Source: MapMan bin assignment (PLAZA 5.0)

Genes assigned to this bin (2):
- Pahal.2G362400
- Pahal.6G067400

MapMan bin: Nucleotide metabolism > purines > ribonucleotide (RN) anabolism > bifunctional 5-aminoimidazole-4-carboxamide RN transformylase and IMP cyclohydrolase
Identifier: 6.1.1.9
Parent bin: Nucleotide metabolism > purines > ribonucleotide (RN) anabolism
